Ligand: ADGRL1
Organism: Macaca mulatta

Receptors in cell-cell communication lists:
NRXN1: listed by ConnectomeDB2025; inferred from the human pair; PMID 22262843
NRXN2: listed by ConnectomeDB2025; inferred from the human pair; PMID 22262843
NRXN3: listed by ConnectomeDB2025; inferred from the human pair; PMID 22262843
TENM2: listed by ConnectomeDB2025; inferred from the human pair; PMID 21724987
TENM4: listed by ConnectomeDB2025; inferred from the human pair; PMID 24273166